Histidine metabolism in unclassified Bacteroides (metagenomic species pangenome msp_1992)
Subsystem of Gut microbiome atlas model msp_1992, a genome-scale metabolic model of unclassified Bacteroides (metagenomic species pangenome msp_1992). It holds 3 reactions.
The model file names no subsystems; reactions are grouped by the subsystem or pathway that their identifiers have in BiGG, VMH, KEGG or MetaCyc, so a group may be only a fragment of its pathway.

reaction | equation | compartment | EC | gene rule | PMID
1-(5-Phospho-D-ribosyl)-ATP:pyrophosphate phosphoribosyl-transferase | ATP + PRPP => PPi + Phosphoribosyl-ATP | cytosol | 2.4.2.17 | - | -
Nalpha-(beta-alanyl)-L-histidine hydrolase | H2O + Carnosine <=> beta-Alanine + L-Histidine | cytosol | 3.4.13.3, 3.4.13.20 | - | -
5-Amino-2-oxopentanoate:2-oxoglutarate aminotransferase | 2-Oxoglutarate + L-histidinol-phosphate <=> L-Glutamate + imidazole acetol-phosphate | cytosol | 2.6.1.9 | - | -